Glycine biosynthesis in Histidinibacterium aquaticum

Class: Amino-acid biosynthesis. Proteins placed by automatic annotation (unreviewed entries).

Sub-pathway: glycine from L-serine
Step 1 of 1: glycine hydroxymethyltransferase (EC 2.1.2.1). Genes: glyA (F3S47_12605, A0A5J5GLG7)
  (6R)-5,10-methylene-5,6,7,8-tetrahydrofolate + glycine + H2O = (6S)-5,6,7,8-tetrahydrofolate + L-serine [RHEA:15481]
